One subsystem of Gut microbiome atlas model msp_0197, a genome-scale metabolic model of Megasphaera sp. BL7 & NM10 (metagenomic species pangenome msp_0197): 10 reactions.
The model file names no subsystems; reactions are grouped by the subsystem or pathway that their identifiers have in BiGG, VMH, KEGG or MetaCyc, so a group may be only a fragment of its pathway.

1. 1-(5-Phospho-D-ribosyl)-ATP:pyrophosphate phosphoribosyl-transferase, EC 2.4.2.17
   ATP + PRPP => PPi + Phosphoribosyl-ATP  (cytosol)

2. Phosphoribosyl-ATP pyrophosphohydrolase, EC 3.6.1.31
   H2O + Phosphoribosyl-ATP => PPi + Phosphoribosyl-AMP  (cytosol)

3. 1-(5-phospho-D-ribosyl)-AMP 1,6-hydrolase, EC 3.5.4.19
   H2O + Phosphoribosyl-AMP <=> phosphoribosylformiminoaicar-phosphate  (cytosol)

4. N-(5'-Phospho-D-ribosylformimino)-5-amino-1-, EC 5.3.1.16
   phosphoribosylformiminoaicar-phosphate <=> phosphoribulosylformimino-AICAR-phosphate  (cytosol)

5. Imidazole-glycerol-3-phosphate synthase, EC 2.4.2.-, 4.1.3.-, 4.3.2.10
   L-Glutamine + phosphoribulosylformimino-AICAR-phosphate => L-Glutamate + H+ + D-erythro-imidazol-glycerol-phosphate + AICAR  (cytosol)

6. 5-Formiminotetrahydrofolate:L-glutamate N-formiminotransferase, EC 2.1.2.5
   L-Glutamate + 5-Formiminotetrahydrofolate <=> Tetrahydrofolate + N-Formimino-L-glutamate  (cytosol)

7. 5-Amino-2-oxopentanoate:2-oxoglutarate aminotransferase, EC 2.6.1.9
   2-Oxoglutarate + L-histidinol-phosphate <=> L-Glutamate + imidazole acetol-phosphate  (cytosol)

8. D-erythro-1-(Imidazol-4-yl)glycerol 3-phosphate hydro-lyase, EC 4.2.1.19
   D-erythro-imidazol-glycerol-phosphate => H2O + imidazole acetol-phosphate  (cytosol)

9. L-Histidinol-phosphate phosphohydrolase, EC 3.1.3.15
   H2O + L-histidinol-phosphate => Phosphate + H+ + L-Histidinol  (cytosol)

10. Imidazole acetaldehyde:NAD+ oxidoreductase, EC 1.2.1.3
   H2O + NAD + Imidazole acetaldehyde => NADH + 2 H+ + 4-Imidazoleacetate  (cytosol)

Subsystem: Histidine metabolism